Propanoate metabolism - Petromyzon marinus (sea lamprey)
KEGG pathway pmrn00640
Organism: Petromyzon marinus (sea lamprey) (Eukaryotes > Animals > other Vertebrates > Jawless fishes)
The steps and any description are KEGG's general ones. This genome's genes are matched to them by orthology.
Class: Metabolism > Carbohydrate metabolism

[Propanoyl-CoA metabolism, propanoyl-CoA => succinyl-CoA (module M00741, complete in this genome)]
Step 1: Propanoyl-CoA => (S)-Methylmalonyl-CoA. ATP + Propanoyl-CoA + HCO3- <=> ADP + Orthophosphate + (S)-Methylmalonyl-CoA (R01859, EC 6.4.1.3). Catalysed by propionyl-CoA carboxylase alpha subunit: PCCA (116944609); propionyl-CoA carboxylase beta subunit: PCCB (116956766).
Step 2: (S)-Methylmalonyl-CoA <=> (R)-Methylmalonyl-CoA. (R)-Methylmalonyl-CoA <=> (S)-Methylmalonyl-CoA (R02765, EC 5.1.99.1). Catalysed by methylmalonyl-CoA/ethylmalonyl-CoA epimerase: MCEE (116956469).
Step 3: (R)-Methylmalonyl-CoA <=> Succinyl-CoA (R00833, EC 5.4.99.2). Catalysed by methylmalonyl-CoA mutase: MMUT (116938373).

[Malonate semialdehyde pathway, propanoyl-CoA => acetyl-CoA (module M00013, partly present)]
Step 1: Propanoyl-CoA <=> Propenoyl-CoA. Electron-transferring flavoprotein + Propanoyl-CoA <=> Reduced electron-transferring flavoprotein + Propenoyl-CoA (R04432, EC 1.3.8.1). Catalysed by butyryl-CoA dehydrogenase: ACADS (116939091). Alternatively: Propanoyl-CoA + Oxygen <=> Propenoyl-CoA + Hydrogen peroxide (R12356, EC 1.3.3.6). Catalysed by acyl-CoA oxidase: ACOX3 (116940501), ACOX1 (116955085).
Step 2: Propenoyl-CoA <=> 3-Hydroxypropionyl-CoA. 3-Hydroxypropionyl-CoA <=> Propenoyl-CoA + H2O (R03045, EC 4.2.1.17). Catalysed by enoyl-CoA hydratase: ECHS1 (116947469); enoyl-CoA hydratase / long-chain 3-hydroxyacyl-CoA dehydrogenase: HADHA (116945153).
Step 3: 3-Hydroxypropionyl-CoA => 3-Hydroxypropanoate. 3-Hydroxypropanoate + CoA <=> 3-Hydroxypropionyl-CoA + H2O (R03158, EC 3.1.2.4). Catalysed by 3-hydroxyisobutyryl-CoA hydrolase: HIBCH (116943919).
Step 4: 3-Hydroxypropanoate <=> 3-Oxopropanoate. Reaction R01608. No gene is listed for this step.
Step 5: 3-Oxopropanoate => Acetyl-CoA. 3-Oxopropanoate + CoA + NAD+ <=> Acetyl-CoA + CO2 + NADH + H+ (R00705, EC 1.2.1.18, 1.2.1.27). Catalysed by malonate-semialdehyde dehydrogenase (acetylating) / methylmalonate-semialdehyde dehydrogenase: ALDH6A1 (116947304). Alternatively: 3-Oxopropanoate + CoA + NADP+ <=> Acetyl-CoA + CO2 + NADPH + H+ (R00706, EC 1.2.1.18). Catalysed by malonate-semialdehyde dehydrogenase (acetylating) / methylmalonate-semialdehyde dehydrogenase: ALDH6A1.

[Further reactions]
  Propanoyl-CoA <=> Propionyladenylate. Propionyladenylate + CoA <=> AMP + Propanoyl-CoA (R00926, EC 6.2.1.1, 6.2.1.17). Catalysed by acetyl-CoA synthetase: 116945125, ACSS1 (116947306), 116951658; propionyl-CoA synthetase: ACSS3 (116939886).
  Propionyladenylate <=> Propanoate. ATP + Propanoate <=> Diphosphate + Propionyladenylate (R01354, EC 6.2.1.1, 6.2.1.17). Catalysed by acetyl-CoA synthetase: 116945125, ACSS1, 116951658; propionyl-CoA synthetase: ACSS3.
  Thiamin diphosphate + 2-Oxobutanoate => 2-(alpha-Hydroxypropyl)thiamine diphosphate. 2-Oxobutanoate + Thiamin diphosphate <=> 2-(alpha-Hydroxypropyl)thiamine diphosphate + CO2 (R10996, EC 1.2.4.4). Catalysed by 2-oxoisovalerate dehydrogenase E1 component subunit alpha: BCKDHA (116947305); 2-oxoisovalerate dehydrogenase E1 component subunit beta: BCKDHB (116952946).
  2-(alpha-Hydroxypropyl)thiamine diphosphate + Enzyme N6-(lipoyl)lysine <=> Enzyme N6-(S-propyldihydrolipoyl)lysine + Thiamin diphosphate (R10997, EC 1.2.4.4). Catalysed by 2-oxoisovalerate dehydrogenase E1 component subunit alpha: BCKDHA; 2-oxoisovalerate dehydrogenase E1 component subunit beta: BCKDHB.
  Enzyme N6-(S-propyldihydrolipoyl)lysine => Enzyme N6-(dihydrolipoyl)lysine + Propanoyl-CoA. Propanoyl-CoA + Enzyme N6-(dihydrolipoyl)lysine <=> CoA + Enzyme N6-(S-propyldihydrolipoyl)lysine (R10998, EC 2.3.1.168). Catalysed by 2-oxoisovalerate dehydrogenase E2 component (dihydrolipoyl transacylase): DBT (116936968).
  Enzyme N6-(dihydrolipoyl)lysine => Enzyme N6-(lipoyl)lysine. Enzyme N6-(dihydrolipoyl)lysine + NAD+ <=> Enzyme N6-(lipoyl)lysine + NADH + H+ (R07618, EC 1.8.1.4). Catalysed by dihydrolipoyl dehydrogenase: DLD (116947485).
  beta-Alanine <=> 3-Oxopropanoate. beta-Alanine + 2-Oxoglutarate <=> 3-Oxopropanoate + L-Glutamate (R00908, EC 2.6.1.19). Catalysed by 4-aminobutyrate aminotransferase / (S)-3-amino-2-methylpropionate transaminase: ABAT (116946049).
  Acetyl-CoA => Malonyl-CoA. ATP + Acetyl-CoA + HCO3- <=> ADP + Orthophosphate + Malonyl-CoA (R00742, EC 6.4.1.2). Catalysed by acetyl-CoA carboxylase / biotin carboxylase 1: 116939092, ACACA (116950175).
  Malonyl-CoA => Acetyl-CoA. Malonyl-CoA <=> Acetyl-CoA + CO2 (R00233, EC 4.1.1.9). Catalysed by malonyl-CoA decarboxylase: MLYCD (116956034).
  (S)-Methylmalonyl-CoA => Propanoyl-CoA. (S)-Methylmalonyl-CoA <=> Propanoyl-CoA + CO2 (R00923, EC 4.1.1.-). Catalysed by ethylmalonyl-CoA/methylmalonyl-CoA decarboxylase: ECHDC1 (116946686).
  (S)-Methylmalonate semialdehyde => Propanoyl-CoA. (S)-Methylmalonate semialdehyde + CoA + NAD+ <=> Propanoyl-CoA + CO2 + NADH + H+ (R00935, EC 1.2.1.27). Catalysed by malonate-semialdehyde dehydrogenase (acetylating) / methylmalonate-semialdehyde dehydrogenase: ALDH6A1.
  Succinate <=> Succinyl-CoA. GTP + Succinate + CoA <=> GDP + Orthophosphate + Succinyl-CoA (R00432, EC 6.2.1.4). Catalysed by succinyl-CoA synthetase alpha subunit: SUCLG1 (116940642); succinyl-CoA synthetase beta subunit: SUCLG2 (116952275), SUCLA2 (116956239).
  2-Hydroxybutanoic acid <=> 2-Oxobutanoate. 2-Hydroxybutanoic acid + NAD+ <=> 2-Oxobutanoate + NADH + H+ (R01000, EC 1.1.1.27). Catalysed by L-lactate dehydrogenase: 103091776, 116958578.

[Modules complete in this genome]
  Propanoyl-CoA metabolism, propanoyl-CoA => succinyl-CoA (M00741)
